3',5'-cyclic AMP degradation in Rhinopithecus roxellana

Class: Purine metabolism. Proteins placed by automatic annotation (unreviewed entries).

Sub-pathway: AMP from 3',5'-cyclic AMP
Step 1 of 1: 3',5'-cyclic-AMP phosphodiesterase (EC 3.1.4.53). Genes: PDE4B (A0A2K6NNB0), PDE4D (A0A2K6NQP9), PDE4A (A0A2K6P2C9), PDE8B (A0A2K6P918), ENSRROG00000033840.1 (A0A2K6PT62), PDE4C (A0A2K6Q6A9)
  3',5'-cyclic AMP + H2O = AMP + H(+) [RHEA:25277]

Not placed at a step:
Other members. Genes: PDE8B (A0A2K6P940), PDE8A (A0A2K6PBG2)
